Organism: Pisum sativum

Inferred computationally, by protein orthology, from the curated rice pathway; names of forms and residue numbers follow that pathway's proteins.

Steps:

Reaction 1: Spermidine synthase
Inputs: Putrescine + dc-AdoMet
Outputs: MTAD + SPM
Takes place in: cytosol
Catalysed by: spermidine synthase, spermidine synthase activity (EC 2.5.1.16)
Where:
  Putrescine = 1,4-butanediammonium
  dc-AdoMet = S-adenosylmethioninaminium
  MTAD = 5'-S-methyl-5'-thioadenosine
  SPM = spermidine(3+)
  spermidine synthase = any of Psat5g077760, Psat5g113480
Follows, from another pathway: N-carbamoylputrescine amidase

Members (2): Psat5g077760, Psat5g113480

These steps make up the pathway: Spermidine biosynthesis
Plant Reactome R-PSA-1119343; GO: spermidine biosynthetic process (GO:0008295)

Parent pathway: Amine and polyamine biosynthesis